LPS lipid A biosynthesis in Natronoflexus pectinivorans

Class: Bacterial outer membrane biogenesis. Proteins placed by automatic annotation (unreviewed entries).

Member: UDP-3-O-(3-hydroxymyristoyl)glucosamine N-acyltransferase (EC 2.3.1.191). Genes: lpxD (EV194_106114, A0A4R2GI65)
  a UDP-3-O-[(3R)-3-hydroxyacyl]-alpha-D-glucosamine + a (3R)-hydroxyacyl-[ACP] = a UDP-2-N,3-O-bis[(3R)-3-hydroxyacyl]-alpha-D-glucosamine + holo-[ACP] + H(+) [RHEA:53836]
